Glycogen biosynthesis in Mycolicibacterium madagascariense

Class: Glycan biosynthesis. Proteins placed by automatic annotation (unreviewed entries).

Member: glucose-1-phosphate adenylyltransferase (EC 2.7.7.27). Genes: glgC (MMAD_41610, A0A7I7XKZ9)
  alpha-D-glucose 1-phosphate + ATP + H(+) = ADP-alpha-D-glucose + diphosphate [RHEA:12120]
Member: maltokinase (EC 2.7.1.175). Genes: mak (MMAD_52660, A0A7I7XNZ1)
  D-maltose + ATP = alpha-maltose 1-phosphate + ADP + H(+) [RHEA:31915]
Other members. Genes: glgB (MMAD_40230, A0A7I7XKI3)
